One subsystem of 188915.3 (emmamglass/ProbioticsAndWomensHealth), a genome-scale metabolic model of Mycobacterium engbaekii: 15 reactions and 34 genes.
The model file names no subsystems; reactions are grouped by the subsystem or pathway that their identifiers have in BiGG, VMH, KEGG or MetaCyc, so a group may be only a fragment of its pathway.
The model names genes by KEGG entries, such as mhib:MHIB_38850. These are probably homologs, not this organism's own genes.

1. Fructose-Bisphosphate Aldolase, Putative, EC 4.1.2.13
   Glycerone-phosphate + Glyceraldehyde3-phosphate <-> D-fructose-1,6-bisphosphate  (cytosol)
   Genes: mhib:MHIB_38850

2. Phosphofructokinase, EC 2.7.1.11
   ATP + D-fructose-6-phosphate <-> ADP + H+ + D-fructose-1,6-bisphosphate  (cytosol)
   Genes: mhib:MHIB_17430 or mhib:MHIB_21650 or mhib:MHIB_01620

3. Fructose-1,6-Bisphosphatase, Putative / D-Fructose-1,6-Bisphosphate 1-Phosphohydrolase, Putative / Fbpase, Putative, EC 3.1.3.11
   H2O + D-fructose-1,6-bisphosphate <-> Phosphate + D-fructose-6-phosphate  (cytosol)
   Genes: mhib:MHIB_06080

4. RXN-2962, EC 1.-.-.-, 1.1.1.284
   S-(Hydroxymethyl)glutathione + NAD <-> S-Formylglutathione + NADH + H+  (cytosol)
   Genes: mhib:MHIB_33530 or mhib:MHIB_30120 or mhas:MHAS_03650 or bts:Btus_1061 or msm:MSMEG_6616

5. S-FORMYLGLUTATHIONE-HYDROLASE-RXN, EC 3.1.2.12
   H2O + S-Formylglutathione <-> GSH + Formate + H+  (cytosol)
   Genes: saga:M5M_04020

6. Formate dehydrogenase (NADP+), EC 1.17.1.10, 1.2.1.43
   NADP + Formate -> NADPH + CO2  (cytosol)
   Genes: adg:Adeg_0156

7. Coenzyme B:coenzyme M:methanophenazine oxidoreductase, EC 1.8.98.1
   CoM-S-S-CoB + Dihydromethanophenazine <-> HTP + Methanophenazine + CoM  (cytosol)
   Genes: als:DJ013_18050

8. Methylamine:L-glutamate N-methyltransferase, EC 2.1.1.21
   L-Glutamate + Methanamine <-> N-Methyl-L-glutamate + NH3  (cytosol)
   Genes: mhib:MHIB_35680

9. 4-hydroxyphenylpyruvate:5-amino-6-(D-ribitylamino)uracil 4-hydroxybenzyltransferase, EC 2.5.1.77
   H2O + 2 S-Adenosyl-L-methionine + p-hydroxyphenylpyruvate + 4--1-D-Ribitylamino-5-aminouracil -> Oxalate + NH3 + 2 L-Methionine + 3 H+ + 2 5'-Deoxyadenosine + 7,8-didemethyl-8-hydroxy-5-deazariboflavin  (cytosol)
   Genes: mhib:MHIB_06830

10. (2S)-Lactyl-2-Diphospho-5'-Guanosine:7,8-Didemethyl-8-Hydroxy-5-Deazariboflavin Lactylphosphotransferase, EC 2.7.8.28
   7,8-didemethyl-8-hydroxy-5-deazariboflavin + lactyl-(2)-diphospho-(5')-guanosine -> 10-[(2S,3S,4R)-5-{[(1S)-1-carboxylatoethyl phosphonato]oxy}-2,3,4-trihydroxypentyl]-8-hydroxy- 2,4-dioxo-2H,3H,4H,10H-pyrimido[4,5-b]quinolin-3-ide + H+ + GMP  (cytosol)
   Genes: xyl:ET495_10985 or mhib:MHIB_24540

11. L-glutamate:coenzyme F420-0 ligase (GDP-forming), EC 6.3.2.31
   10-[(2S,3S,4R)-5-{[(1S)-1-carboxylatoethyl phosphonato]oxy}-2,3,4-trihydroxypentyl]-8-hydroxy- 2,4-dioxo-2H,3H,4H,10H-pyrimido[4,5-b]quinolin-3-ide + L-Glutamate + GTP -> Coenzyme F420-1 + Phosphate + GDP + H+  (cytosol)
   Genes: mhib:MHIB_24550 or rxy:Rxyl_0973

12. L-glutamate:coenzyme F420-1 ligase (GDP-forming), EC 6.3.2.34
   Coenzyme F420-1 + L-Glutamate + GTP -> Phosphate + GDP + H+ + Coenzyme F420  (cytosol)
   Genes: mhib:MHIB_24550 or rxy:Rxyl_0973

13. 5,10-Methylenetetrahydromethanopterin:coenzyme-F420 oxidoreductase, EC 1.5.98.2, 1.5.99.11
   Reduced coenzyme F420 + 5,10-Methylenetetrahydromethanopterin <-> Coenzyme F420 + 5-Methyl-H4MPT + H+  (cytosol)
   Genes: mthn:4412656_00262 or mcht:MCHIJ_11280 or tcu:Tcur_2584 or mye:AB431_15950 or mhib:MHIB_00990 or mhi:Mhar_0856 or barc:AOA65_0782 or mig:Metig_1293 or nbr:O3I_022250 or mdx:BTO20_10285 or amyy:YIM_15240 or hah:Halar_1772 or svl:Strvi_3235

14. GTP:2-phospho-L-lactate guanylyltransferase, EC 2.7.7.68
   (2S)-2-(phosphonatooxy)propanoate + GTP <-> PPi + lactyl-(2)-diphospho-(5')-guanosine  (cytosol)
   Genes: mhib:MHIB_21180

15. 5,10-methylenetetrahydromethanopterin:glycine hydroxymethyltransferase, EC 2.1.2.-, 2.1.2.1
   H4MPT + L-Serine <-> H2O + Glycine + 5,10-Methylenetetrahydromethanopterin  (cytosol)
   Genes: mhib:MHIB_05980

Genes: mhib:MHIB_38850, mhib:MHIB_33530, mhib:MHIB_30120, mhas:MHAS_03650, bts:Btus_1061, msm:MSMEG_6616, mthn:4412656_00262, mcht:MCHIJ_11280, tcu:Tcur_2584, mye:AB431_15950, mhib:MHIB_00990, mhi:Mhar_0856, barc:AOA65_0782, mig:Metig_1293, nbr:O3I_022250, mdx:BTO20_10285, amyy:YIM_15240, hah:Halar_1772, svl:Strvi_3235, adg:Adeg_0156, als:DJ013_18050, mhib:MHIB_24550, rxy:Rxyl_0973, xyl:ET495_10985, mhib:MHIB_24540, mhib:MHIB_35680, mhib:MHIB_06830, mhib:MHIB_17430, mhib:MHIB_21650, mhib:MHIB_01620, mhib:MHIB_21180, saga:M5M_04020, mhib:MHIB_05980, mhib:MHIB_06080

Subsystem: Methane metabolism